Fatty acid beta-oxidation in Antrodiella citrinella

Class: Lipid metabolism. Proteins placed by automatic annotation (unreviewed entries).

Other members. Genes: EUX98_g3901 (A0A4V3XIS2), EUX98_g7342 (A0A4V6S1S2)
